Glycerophospholipid metabolism in Pseudarthrobacter psychrotolerans

Class: Membrane lipid metabolism. Proteins placed by automatic annotation (unreviewed entries).

Member: glycerol-3-phosphate dehydrogenase [NAD(P)(+)] (EC 1.1.1.94); glycerol-3-phosphate dehydrogenase (NAD(+)) (EC 1.1.1.8). Genes: gpsA (GU243_06570, A0A6P1NUH4)
  sn-glycerol 3-phosphate + NAD(+) = dihydroxyacetone phosphate + NADH + H(+) [RHEA:11092]
  sn-glycerol 3-phosphate + NADP(+) = dihydroxyacetone phosphate + NADPH + H(+) [RHEA:11096]
